Organism: Streptomyces capillispiralis. Proteins placed by automatic annotation (unreviewed entries).

Sub-pathway: 2-dehydro-3-deoxy-D-gluconate from pectin
Step 1 of 5: pectinesterase (EC 3.1.1.11). Genes: FHX78_115383 (A0A561TMS9)
  [(1->4)-alpha-D-galacturonosyl methyl ester](n) + n H2O = [(1->4)-alpha-D-galacturonosyl](n) + n methanol + n H(+) [RHEA:22380]

Pathway: pectin degradation (glycan metabolism) in Streptomyces capillispiralis.
